Organism: Amborella trichopoda
Source: MapMan bin assignment (PLAZA 5.0)

Sensing and signalling (11):
ATR0068G037, ATR0561G100, ATR0605G102, ATR0661G423, ATR0712G114, ATR0730G152, ATR0753G113, ATR0772G225, ATR0796G244, ATR0824G174, ATR0829G104

Crosslink (DPC) repair (2):
ATR0109G008, ATR0580G345

Repair polymerase activities (8):
ATR0205G027, ATR0706G256, ATR0753G159, ATR0763G272, ATR0916G001, ATR0916G007, ATR1149G100, ATR1153G103

Homologous recombination repair (27):
ATR0810G120 ATR0099G088 ATR0594G195 ATR0736G050 ATR0763G174 ATR0736G145 ATR0033G040 ATR1156G007 ATR0584G209 ATR0307G059 ATR0782G115 ATR0626G229 ATR0088G017 ATR0594G137 ATR0706G247 ATR0693G020 ATR0602G265 ATR0602G028 ATR1098G120 ATR0317G120 ATR0824G264 ATR0561G148 ATR0602G252 ATR0618G008 ATR0789G081
ATR0332G099 ATR0686G055

Nonhomologous end-joining (NHEJ) repair (6):
ATR0824G049, ATR0691G097, ATR0626G236, ATR0609G005, ATR0787G042, ATR0049G077

Base excision repair (15):
ATR0037G063, ATR0329G039, ATR0598G297, ATR0618G342, ATR0680G113, ATR0686G198, ATR0693G183, ATR0709G083, ATR0733G075, ATR0800G026, ATR0810G226, ATR0820G039, ATR0824G221, ATR1131G028, ATR1149G052

Nucleotide excision repair (20):
ATR0053G060, ATR0107G001, ATR0564G422, ATR0580G285, ATR0594G240, ATR0602G124, ATR0618G165, ATR0620G066, ATR0626G059, ATR0629G036, ATR0661G194, ATR0680G123, ATR0684G165, ATR0697G188, ATR0706G221, ATR0736G017, ATR0751G036, ATR0767G248, ATR0820G216, ATR1102G007

Mismatch repair (7):
ATR0796G058, ATR0693G191, ATR1120G204, ATR0680G072, ATR1136G152, ATR1136G132, ATR0681G268

Interstrand crosslink (ICL) repair (2):
ATR0582G374, ATR0807G057

Photoreactivation (2):
ATR0810G103, ATR0815G018

MapMan bin: DNA damage response
Identifier: 14
Child terms with annotated genes: DNA damage response > DNA damage sensing and signalling (11); DNA damage response > DNA-protein crosslink (DPC) repair (2); DNA damage response > DNA repair polymerase activities (8); DNA damage response > homologous recombination repair (HR) (27); DNA damage response > nonhomologous end-joining (NHEJ) repair (6); DNA damage response > base excision repair (BER) (15); DNA damage response > nucleotide excision repair (NER) (20); DNA damage response > mismatch repair (MMR) (7); DNA damage response > interstrand crosslink (ICL) repair (2); DNA damage response > photoreactivation (2)
